Manes.S010100 targets
Manihot esculenta, PlantRegMap

Method: promoter motif matches that lie in conserved elements or pass the FunTFBS conservation filter

Targets with a functional binding site (FunTFBS) (20):
Manes.05G110000, Manes.16G006700, Manes.05G109000, Manes.05G114600, Manes.07G050600, Manes.15G141200, Manes.04G030300, Manes.08G168100, Manes.16G131900, Manes.11G012500, Manes.01G235500, Manes.13G129500, Manes.05G104700, Manes.15G147700, Manes.18G055500, Manes.02G041700, Manes.02G180100, Manes.04G095600, Manes.12G033200, Manes.17G118700

Targets with a motif in a conserved element (72):
Manes.12G030700, Manes.18G074400, Manes.15G049500, Manes.03G038200, Manes.17G003200, Manes.02G144700, Manes.12G150700, Manes.S044500, Manes.01G241400, Manes.12G062700, Manes.05G205700, Manes.03G196800, Manes.03G049500, Manes.12G023300, Manes.06G126700, Manes.05G087800, Manes.14G093100, Manes.08G128300, Manes.07G025800, Manes.14G005100, Manes.02G045800, Manes.02G159500, Manes.01G262000, Manes.03G073800, Manes.16G125300,
Manes.06G176700, Manes.11G014200, Manes.01G073000, Manes.12G042000, Manes.17G034900, Manes.06G054300, Manes.17G108900, Manes.15G028800, Manes.S086900, Manes.15G154500, Manes.13G133000, Manes.03G047800, Manes.15G024200, Manes.11G070400, Manes.08G093000, Manes.13G025100, Manes.08G124700, Manes.16G046300, Manes.13G147600, Manes.04G020100, Manes.11G034100, Manes.12G044900, Manes.11G035600, Manes.14G045000, Manes.12G097000,
Manes.01G054000, Manes.14G062700, Manes.13G141500, Manes.16G062100, Manes.13G000200, Manes.18G065800, Manes.11G090400, Manes.01G242200, Manes.02G111700, Manes.02G194100, Manes.18G061800, Manes.14G153000, Manes.02G147400, Manes.06G022800, Manes.06G130300, Manes.05G050600, Manes.02G182700, Manes.14G005000, Manes.05G108500, Manes.16G067700, Manes.13G031900, Manes.04G068900
